Riboflavin metabolism - Chromobacterium paludis
KEGG pathway chrm00740
Organism: Chromobacterium paludis (Prokaryotes > Bacteria > Betaproteobacteria > Chromobacterium)
Derived from the reference map by orthology, which does not show that the pathway is active here.
Class: Metabolism > Metabolism of cofactors and vitamins

Riboflavin biosynthesis, plants and bacteria, GTP => riboflavin/FMN/FAD (module M00125, partly present):
1. GTP => 2,5-Diamino-6-(5-phospho-D-ribosylamino)pyrimidin-4(3H)-one. GTP + 4 H2O <=> Formate + 2,5-Diamino-6-(5-phospho-D-ribosylamino)pyrimidin-4(3H)-one + 2 Orthophosphate (R00425, EC 3.5.4.25). Catalysed by GTP cyclohydrolase II: ribA (FYK34_05895); 3,4-dihydroxy 2-butanone 4-phosphate synthase / GTP cyclohydrolase II: ribB (FYK34_07240).
2. 2,5-Diamino-6-(5-phospho-D-ribosylamino)pyrimidin-4(3H)-one => 5-Amino-6-(5'-phosphoribosylamino)uracil. 2,5-Diamino-6-(5-phospho-D-ribosylamino)pyrimidin-4(3H)-one + H2O <=> 5-Amino-6-(5'-phosphoribosylamino)uracil + Ammonia (R03459, EC 3.5.4.26). Catalysed by diaminohydroxyphosphoribosylaminopyrimidine deaminase / 5-amino-6-(5-phosphoribosylamino)uracil reductase: ribD (FYK34_01875).
3. 5-Amino-6-(5'-phosphoribosylamino)uracil => 5-Amino-6-(5'-phospho-D-ribitylamino)uracil. 5-Amino-6-(5'-phospho-D-ribitylamino)uracil + NADP+ <=> 5-Amino-6-(5'-phosphoribosylamino)uracil + NADPH + H+ (R03458, EC 1.1.1.193). Catalysed by diaminohydroxyphosphoribosylaminopyrimidine deaminase / 5-amino-6-(5-phosphoribosylamino)uracil reductase: ribD.
4. 5-Amino-6-(5'-phospho-D-ribitylamino)uracil => 5-Amino-6-(1-D-ribitylamino)uracil. Reaction R07280. No gene is listed for this step.
5. New starting compound: D-Ribulose 5-phosphate => L-3,4-Dihydroxybutan-2-one 4-phosphate. D-Ribulose 5-phosphate <=> L-3,4-Dihydroxybutan-2-one 4-phosphate + Formate (R07281, EC 4.1.99.12). Catalysed by 3,4-dihydroxy 2-butanone 4-phosphate synthase: ribB (FYK34_19165); 3,4-dihydroxy 2-butanone 4-phosphate synthase / GTP cyclohydrolase II: ribB.
6. 5-Amino-6-(1-D-ribitylamino)uracil + L-3,4-Dihydroxybutan-2-one 4-phosphate => 6,7-Dimethyl-8-(D-ribityl)lumazine. 5-Amino-6-(1-D-ribitylamino)uracil + L-3,4-Dihydroxybutan-2-one 4-phosphate <=> 6,7-Dimethyl-8-(D-ribityl)lumazine + 2 H2O + Orthophosphate (R04457, EC 2.5.1.78). Catalysed by 6,7-dimethyl-8-ribityllumazine synthase: FYK34_07235.
7. 6,7-Dimethyl-8-(D-ribityl)lumazine => Riboflavin. 2 6,7-Dimethyl-8-(D-ribityl)lumazine <=> Riboflavin + 5-Amino-6-(1-D-ribitylamino)uracil (R00066, EC 2.5.1.9). Catalysed by riboflavin synthase: FYK34_07250, FYK34_19160.
8. Riboflavin => FMN. ATP + Riboflavin <=> ADP + FMN (R00549, EC 2.7.1.26). Catalysed by riboflavin kinase / FMN adenylyltransferase: FYK34_12310.
9. FMN => FAD. ATP + FMN <=> Diphosphate + FAD (R00161, EC 2.7.7.2). Catalysed by riboflavin kinase / FMN adenylyltransferase: FYK34_12310.

Further reactions:
FMN => Reduced FMN. Reduced FMN + NAD+ <=> FMN + NADH + H+ (R05705, EC 1.5.1.39). Catalysed by FMN reductase [NAD(P)H]: FYK34_11905.
Reduced FMN => Dimethylbenzimidazole. Reduced FMN + Oxygen <=> Dimethylbenzimidazole + D-Erythrose 4-phosphate + H2O (R09083, EC 1.13.11.79). Catalysed by 5,6-dimethylbenzimidazole synthase: bluB (FYK34_02910).
Dimethylallyl phosphate + Reduced FMN => Prenylated FMNH2. Dimethylallyl phosphate + Reduced FMN <=> Prenylated FMNH2 + Orthophosphate (R11225, EC 2.5.1.129). Catalysed by flavin prenyltransferase: FYK34_11070.
FMN => Reduced FMN. Reduced FMN + NADP+ <=> FMN + NADPH + H+ (R05706, EC 1.5.1.39). Catalysed by FMN reductase [NAD(P)H]: FYK34_11905.
Dimethylallyl diphosphate => Dimethylallyl phosphate. Dimethylallyl diphosphate + H2O <=> Dimethylallyl phosphate + Orthophosphate (R12896, EC 3.6.1.-). Catalysed by ADP-ribose diphosphatase: FYK34_04145.
